358742.4 (emmamglass/ProbioticsAndWomensHealth): Fatty Acid Degradation
Organism: Enterocloster aldenensis
8 reactions and 20 genes.
The model file names no subsystems; reactions are grouped by the subsystem or pathway that their identifiers have in BiGG, VMH, KEGG or MetaCyc, so a group may be only a fragment of its pathway.
Identifiers like ock:EXM22_12425 are KEGG genes, often of other species, which seem to stand in for this genome's matching genes.

1. primary_alcohol:NAD+ oxidoreductase, EC 1.1.1.1, 1.1.1.71
   1-Alcohol + NAD ⇌ RCHO + NADH + H+  (cytosol)
   Genes: ock:EXM22_12425 or vah:G7081_06890 or rah:Rahaq_4906 or pca:Pcar_2506 or bcm:Bcenmc03_3517 or tai:Taci_1643 or cbol:CGC65_30515 or bfr:BF1290 or dsa:Desal_0467

2. Aldehyde:NAD+ oxidoreductase, EC 1.2.1.3, 1.2.1.5
   H2O + NAD + RCHO ⇌ Fatty acid + NADH + 2 H+  (cytosol)
   Genes: csh:Closa_1722

3. Butanoyl-CoA:oxygen 2-oxidoreductase, EC 1.3.3.6, 1.3.8.1, 1.3.99.-
   Butyryl-CoA + FAD ⇌ Crotonyl-CoA + FADH2  (cytosol)
   Genes: fnu:FN1424 or roc:HF520_07045 or dor:Desor_3914 or ctc:CTC_01387 or boz:DBV39_08730 or cazo:G3A45_00360

4. Probable Enoyl-Coa Hydratase/Isomerase, EC 4.2.1.-, 4.2.1.17, 4.2.1.55
   H2O + Crotonyl-CoA ⇌ (S)-3-Hydroxybutyryl-CoA  (cytosol)
   Genes: tep:TepRe1_1825 or mop:Mesop_2666

5. Acetyl-Coa C-Acyltransferase, Putative / 3-Ketoacyl-Coa Thiolase, Putative, EC 2.3.1.9
   2 Acetyl-CoA ⇌ CoA + Acetoacetyl-CoA  (cytosol)
   Genes: cbol:CGC65_01230 or spat:A0O21_06465

6. Lauroyl-CoA:(acceptor) 2,3-oxidoreductase, EC 1.3.3.6, 1.3.99.-, 1.3.99.13
   FADH2 + (2E)-Dodecenoyl-CoA → FAD + Lauroyl-CoA  (cytosol)
   Genes: boz:DBV39_08730

7. Octanoyl-CoA:oxygen 2-oxidoreductase, EC 1.3.3.6, 1.3.99.-, 1.3.99.13
   FADH2 + (2E)-Octenoyl-CoA → FAD + Octanoyl-CoA  (cytosol)
   Genes: boz:DBV39_08730

8. Decanoyl-CoA:(acceptor) 2,3-oxidoreductase, EC 1.3.3.6, 1.3.99.-, 1.3.99.13
   FADH2 + (2E)-Decenoyl-CoA → FAD + Decanoyl-CoA  (cytosol)
   Genes: boz:DBV39_08730